L-lysine biosynthesis via DAP pathway in Sphingomonas jatrophae

Class: Amino-acid biosynthesis. Proteins placed by automatic annotation (unreviewed entries).

Sub-pathway: (S)-tetrahydrodipicolinate from L-aspartate
Step 1 of 4: aspartate kinase (EC 2.7.2.4). Genes: SAMN05192580_2218 (A0A1I6L341)
  L-aspartate + ATP = 4-phospho-L-aspartate + ADP [RHEA:23776]
Step 2 of 4: aspartate-semialdehyde dehydrogenase (EC 1.2.1.11). Genes: asd (SAMN05192580_1988, A0A1I6KZL8)
  L-aspartate 4-semialdehyde + phosphate + NADP(+) = 4-phospho-L-aspartate + NADPH + H(+) [RHEA:24284]
Step 3 of 4: 4-hydroxy-tetrahydrodipicolinate synthase (EC 4.3.3.7). Genes: dapA (SAMN05192580_3372, A0A1I6M397)
  L-aspartate 4-semialdehyde + pyruvate = (2S,4S)-4-hydroxy-2,3,4,5-tetrahydrodipicolinate + H2O + H(+) [RHEA:34171]
Step 4 of 4: 4-hydroxy-tetrahydrodipicolinate reductase (EC 1.17.1.8). Genes: dapB (SAMN05192580_0268, A0A1I6JH56)
  (S)-2,3,4,5-tetrahydrodipicolinate + NADP(+) + H2O = (2S,4S)-4-hydroxy-2,3,4,5-tetrahydrodipicolinate + NADPH + H(+) [RHEA:35331]
  (S)-2,3,4,5-tetrahydrodipicolinate + NAD(+) + H2O = (2S,4S)-4-hydroxy-2,3,4,5-tetrahydrodipicolinate + NADH + H(+) [RHEA:35323]

Sub-pathway: LL-2,6-diaminopimelate from (S)-tetrahydrodipicolinate (succinylase route)
Step 1 of 3: 2,3,4,5-tetrahydropyridine-2,6-dicarboxylate N-succinyltransferase (EC 2.3.1.117). Genes: dapD (SAMN05192580_3034, A0A1I6LNP3)
  (S)-2,3,4,5-tetrahydrodipicolinate + succinyl-CoA + H2O = (S)-2-succinylamino-6-oxoheptanedioate + CoA [RHEA:17325]
Step 3 of 3: succinyl-diaminopimelate desuccinylase (EC 3.5.1.18). Genes: dapE (SAMN05192580_1421, A0A1I6K7R0)
  N-succinyl-(2S,6S)-2,6-diaminopimelate + H2O = (2S,6S)-2,6-diaminopimelate + succinate [RHEA:22608]

Sub-pathway: DL-2,6-diaminopimelate from LL-2,6-diaminopimelate
Step 1 of 1: diaminopimelate epimerase (EC 5.1.1.7). Genes: dapF (SAMN05192580_1081, A0A1I6JYI8)
  (2S,6S)-2,6-diaminopimelate = meso-2,6-diaminopimelate [RHEA:15393]

Sub-pathway: L-lysine from DL-2,6-diaminopimelate
Step 1 of 1: diaminopimelate decarboxylase (EC 4.1.1.20). Genes: lysA (SAMN05192580_3066, A0A1I6LP37)
  meso-2,6-diaminopimelate + H(+) = L-lysine + CO2 [RHEA:15101]
